L-phenylalanine degradation in Marilutibacter maris

Class: Amino-acid degradation. Proteins placed by automatic annotation (unreviewed entries).

Sub-pathway: acetoacetate and fumarate from L-phenylalanine
Step 1 of 6: phenylalanine 4-monooxygenase (EC 1.14.16.1). Genes: C9I47_0036 (A0A2U9T2L4)
  (6R)-L-erythro-5,6,7,8-tetrahydrobiopterin + L-phenylalanine + O2 = (4aS,6R)-4a-hydroxy-L-erythro-5,6,7,8-tetrahydrobiopterin + L-tyrosine [RHEA:20273]
Step 4 of 6: homogentisate 1,2-dioxygenase (EC 1.13.11.5). Genes: hmgA (C9I47_0635, A0A2U9T583)
  homogentisate + O2 = 4-maleylacetoacetate + H(+) [RHEA:15449]
